Oxidative phosphorylation in Bactrocera oleae

Class: Energy metabolism. Proteins placed by automatic annotation (unreviewed entries).

Member: cytochrome-c oxidase (EC 7.1.1.9). Genes: COI (D1KFG6), COX1 (E3SUZ0), Q6XSM0
  4 Fe(II)-[cytochrome c] + O2 + 8 H(+)(in) = 4 Fe(III)-[cytochrome c] + 2 H2O + 4 H(+)(out) [RHEA:11436]
